Organism: Geodermatophilus obscurus DSM 43160. Proteins placed by automatic annotation (unreviewed entries).

Sub-pathway: UDP-alpha-D-glucuronate from UDP-alpha-D-glucose
Step 1 of 1: UDP-glucose 6-dehydrogenase (EC 1.1.1.22). Genes: Gobs_0421 (D2S5Y9), Gobs_0912 (D2S931)
  UDP-alpha-D-glucose + 2 NAD(+) + H2O = UDP-alpha-D-glucuronate + 2 NADH + 3 H(+) [RHEA:23596]

Pathway: UDP-alpha-D-glucuronate biosynthesis (nucleotide-sugar biosynthesis) in Geodermatophilus obscurus DSM 43160.
